Protein lipoylation via exogenous pathway in Desulfitobacterium dichloroeliminans LMG P-21439

Class: Protein modification. Proteins placed by automatic annotation (unreviewed entries).

Sub-pathway: protein N(6)-(lipoyl)lysine from lipoate
Step 1 of 2: lipoate--protein ligase (EC 6.3.1.20). Genes: Desdi_1987 (L0F903)
  L-lysyl-[lipoyl-carrier protein] + (R)-lipoate + ATP = N(6)-[(R)-lipoyl]-L-lysyl-[lipoyl-carrier protein] + AMP + diphosphate + H(+) [RHEA:49288]
